Porphyrin metabolism - Arcanobacterium hippocoleae
KEGG pathway ahx00860
Organism: Arcanobacterium hippocoleae (Prokaryotes > Bacteria > Actinomycetota > Arcanobacterium)
The steps and any description are KEGG's general ones. This genome's genes are matched to them by orthology.
Only part of this genome's gene assignments is listed here.
Class: Metabolism > Metabolism of cofactors and vitamins

Porphyrins are a group of chemical compounds with the backbone ring structure consisting of four linked pyrrole units. Metal complexes of porphyrins, as well as those of corrinoids with the one-carbon shorter ring structure, play important biological roles. They include iron-containing heme, magnesium-containing chlorophyll, nickel-containing coenzyme F430 and cobalt-containing cobamide (such as vitamin B12 coenzyme) as shown in this map.

## Reactions
  Protoporphyrin => Heme. Protoporphyrin + Fe2+ <=> Heme + 2 H+ (R00310, EC 4.98.1.1). Catalysed by protoporphyrin/coproporphyrin ferrochelatase: hemH (RQN30_02850).
  Coproporphyrin III => Fe-coproporphyrin III. Fe-coproporphyrin III + 2 H+ <=> Coproporphyrin III + Fe2+ (R11329, EC 4.99.1.9). Catalysed by protoporphyrin/coproporphyrin ferrochelatase: hemH.
  Bilirubin beta-diglucuronide => D-Urobilinogen. Bilirubin beta-diglucuronide + 2 H2O + 3 Reduced acceptor <=> D-Urobilinogen + 2 D-Glucuronate + 3 Acceptor (R04979, EC 3.2.1.31). Catalysed by beta-glucuronidase: uidA (RQN30_09870).
